Organism: Folsomia candida. Proteins placed by automatic annotation (unreviewed entries).

Other members. Genes: Fcan01_07153 (A0A226ENK5)

Pathway: tetrahydrobiopterin biosynthesis (cofactor biosynthesis) in Folsomia candida.
